CTP biosynthesis via salvage pathway in Coprothermobacter proteolyticus DSM 5265

Class: Pyrimidine metabolism. Proteins placed by automatic annotation (unreviewed entries).

Sub-pathway: CTP from cytidine
Step 1 of 3: uridine/cytidine kinase (EC 2.7.1.48). Genes: udk (COPRO5265_0375, B5Y7J4)
  cytidine + ATP = CMP + ADP + H(+) [RHEA:24674]
  uridine + ATP = UMP + ADP + H(+) [RHEA:16825]
